Organism: Penicillium nalgiovense. Proteins placed by automatic annotation (unreviewed entries).

Other members. Genes: PENNAL_c0015G10796 (A0A1V6YND4), PENNAL_c0003G09230 (A0A1V6Z4T3)

Pathway: selenocysteinyl-tRNA(Sec) biosynthesis (aminoacyl-trna biosynthesis) in Penicillium nalgiovense.
